Corynebacterium-Pseudopelargi (paromita98/RECONSTRUCTION-OF-GENOME-SCALE-METABOLIC-MODEL): glucosinolate biosynthesis from dihomomethionine
Organism: Corynebacterium pseudopelargi
7 reactions and 1 gene.

1. L-Cysteine hydrogen-sulfide-lyase (deaminating; pyruvate-forming), EC 4.4.1.1, 4.2.1.15
   H2O + L-Cysteine -> H+ + Pyruvate + NH3 + H2S  (cytosol)
   Genes: NZ_CP033898_1_538592_539713

2. L-Cystine L-Cysteine-lyase (deaminating), EC 4.4.1.1, 4.2.1.15
   H2O + L-Cystine <-> Pyruvate + NH3 + Thiocysteine  (cytosol)
   Genes: NZ_CP033898_1_538592_539713

3. Cystathionine L-homocysteine-lyase (deaminating), EC 4.4.1.13, 4.4.1.6, 4.4.1.8
   H2O + Cystathionine -> Pyruvate + NH3 + Homocysteine  (cytosol)

4. Selenocystathionine L-homocysteine-lyase (deaminating), EC 4.4.1.13, 4.4.1.6, 4.4.1.8
   H2O + Selenocystathionine -> Pyruvate + NH3 + Selenohomocysteine  (cytosol)

5. S-Alkyl-L-cysteine alkylthiol-lyase (deaminating), EC 4.4.1.13, 4.4.1.6, 4.4.1.8
   H2O + H+ + S-Alkyl-L-cysteine -> Pyruvate + NH3 + Alkyl thiol  (cytosol)

6. RS-CH2-CH(NH3+)COO- thiol-lyase (deaminating), EC 4.4.1.13, 4.4.1.6, 4.4.1.8
   H2O + H+ + S-Aryl-L-cysteine -> Pyruvate + NH3 + RSH  (cytosol)

7. L-cystathionine L-homocysteine-lyase (deaminating; pyruvate-forming), EC 4.4.1.13, 4.4.1.6, 4.4.1.8
   H2O + (2R)-2-azaniumyl-4-{[(2R)-2-azaniumyl-2-carboxylatoethyl]sulfanyl}butanoate -> Pyruvate + NH3 + Homocysteine  (cytosol)